# RNA biosynthesis > transcriptional regulation > transcription factor (ELF3)

Organism: Pisum sativum
Source: MapMan bin assignment (PLAZA 5.0)

Genes assigned to this bin (6):
Psat4g192520 Psat7g126680 Psat0s304g0040 Psat5g037560 Psat2g146160 Psat2g058720

Identifier: 15.5.27
Parent bin: RNA biosynthesis > transcriptional regulation
